Regulon: Sp_139450_ckez targets
Species: Spinacia oleracea
Database: PlantRegMap
Method: promoter scan with the factor's binding motif, no further support

Genes with the motif in their promoter (114):
Sp_015770_nwrs Sp_208211z13213 Sp_070510_pgck Sp_208431z13946 Sp_190341z9589 Sp_138860_putq Sp_208231z13389 Sp_174010_tsyx Sp_207900_mtje Sp_179250_wgfc Sp_082070_jdwe Sp_204541z11775 Sp_002480_fihh Sp_209801z16568 Sp_143960_yemn Sp_208181z13081 Sp_068281z2388 Sp_178020_yppy Sp_207481z12174 Sp_208211z13212 Sp_093270_totw Sp_005351z359 Sp_208121z12891 Sp_208961z15494 Sp_208591z14569
Sp_076560_mxct Sp_005351z333 Sp_130660_zddm Sp_208031z12573 Sp_214830_dgyw Sp_071941z2517 Sp_125590_osmk Sp_083461z2960 Sp_032230_fcyz Sp_078211z2706 Sp_133220_ytmt Sp_199031z10719 Sp_015340_kwih Sp_086200_ecoy Sp_049790_guws Sp_202921z11354 Sp_181981z8480 Sp_211901z17759 Sp_077060_ucsn Sp_086190_tdeg Sp_208251z13540 Sp_005341z264 Sp_098530_sims Sp_066950_zday Sp_034161z1297
Sp_134491z5137 Sp_034161z1298 Sp_118291z4509 Sp_035570_wcjk Sp_098030_tqhm Sp_208231z13411 Sp_197470_msiw Sp_141040_qmwp Sp_188160_zkoh Sp_210351z16968 Sp_142740_oimh Sp_195651z10283 Sp_079771z2769 Sp_116110_dayf Sp_199571z10803 Sp_208211z13254 Sp_202931z11454 Sp_208121z12892 Sp_208441z14000 Sp_187961z9238 Sp_074390_cxok Sp_208131z12923 Sp_168930_pmsq Sp_208251z13538 Sp_047050_qjrz
Sp_208181z13089 Sp_035470_jjrg Sp_039200_mjyr Sp_027660_rpqn Sp_200420_azhy Sp_020280_hqdp Sp_179070_gyzn Sp_081770_wmzp Sp_195631z10249 Sp_151620_gzig Sp_044911z1690 Sp_179411z8197 Sp_208391z13818 Sp_022600_xpwu Sp_208231z13410 Sp_005351z360 Sp_079891z2774 Sp_181110_sqqh Sp_187790_tjdp Sp_208231z13334 Sp_050861z1851 Sp_140210_crie Sp_098160_foey Sp_208251z13612 Sp_092010_ciys
Sp_164781z7013 Sp_143671z5545 Sp_208251z13599 Sp_179331z8187 Sp_208391z13819 Sp_122310_uzgg Sp_005341z263 Sp_178090_mekh Sp_083461z2959 Sp_208251z13513 Sp_142461z5484 Sp_208041z12648 Sp_177920_tjqh Sp_158811z6473
